Folate biosynthesis - Bacillus vallismortis
KEGG pathway bvm00790
Organism: Bacillus vallismortis (Prokaryotes > Bacteria > Bacilli > Bacillus)
Genes are placed on KEGG's reference pathway by orthology. The organism may not use every step.
Class: Metabolism > Metabolism of cofactors and vitamins

Tetrahydrofolate biosynthesis, GTP => THF (module M00126, complete in this genome):
(1) GTP => Formamidopyrimidine nucleoside triphosphate. GTP + H2O <=> Formamidopyrimidine nucleoside triphosphate (R00428, EC 3.5.4.16). Catalysed by GTP cyclohydrolase IA: B9C48_10645.
(2) Formamidopyrimidine nucleoside triphosphate => 2,5-Diaminopyrimidine nucleoside triphosphate. Formamidopyrimidine nucleoside triphosphate + H2O <=> 2,5-Diaminopyrimidine nucleoside triphosphate + Formate (R05046, EC 3.5.4.16). Catalysed by GTP cyclohydrolase IA: B9C48_10645.
(3) 2,5-Diaminopyrimidine nucleoside triphosphate <=> 2,5-Diamino-6-(5'-triphosphoryl-3',4'-trihydroxy-2'-oxopentyl)-amino-4-oxopyrimidine (R05048, EC 3.5.4.16). Catalysed by GTP cyclohydrolase IA: B9C48_10645.
(4) 2,5-Diamino-6-(5'-triphosphoryl-3',4'-trihydroxy-2'-oxopentyl)-amino-4-oxopyrimidine => 7,8-Dihydroneopterin 3'-triphosphate. 7,8-Dihydroneopterin 3'-triphosphate + H2O <=> 2,5-Diamino-6-(5'-triphosphoryl-3',4'-trihydroxy-2'-oxopentyl)-amino-4-oxopyrimidine (R04639, EC 3.5.4.16). Catalysed by GTP cyclohydrolase IA: B9C48_10645.
(5) 7,8-Dihydroneopterin 3'-triphosphate => Dihydroneopterin phosphate. Reaction R04638. No gene is listed for this step.
(6) Dihydroneopterin phosphate => 7,8-Dihydroneopterin. Reaction R04621. No gene is listed for this step.
Alternative to steps 5-6: 7,8-Dihydroneopterin 3'-triphosphate => 7,8-Dihydroneopterin. 7,8-Dihydroneopterin 3'-triphosphate + 3 H2O <=> 7,8-Dihydroneopterin + 3 Orthophosphate (R04620, EC 3.1.3.1). Catalysed by alkaline phosphatase: B9C48_04825; alkaline phosphatase D: B9C48_01490.
(7) 7,8-Dihydroneopterin => 6-(Hydroxymethyl)-7,8-dihydropterin. 7,8-Dihydroneopterin <=> Glycolaldehyde + 6-(Hydroxymethyl)-7,8-dihydropterin (R03504, EC 4.1.2.25). Catalysed by 7,8-dihydroneopterin aldolase/epimerase/oxygenase: B9C48_00465.
(8) 6-(Hydroxymethyl)-7,8-dihydropterin => 6-Hydroxymethyl-7,8-dihydropterin diphosphate. ATP + 6-(Hydroxymethyl)-7,8-dihydropterin <=> AMP + 6-Hydroxymethyl-7,8-dihydropterin diphosphate (R03503, EC 2.7.6.3). Catalysed by 2-amino-4-hydroxy-6-hydroxymethyldihydropteridine diphosphokinase: B9C48_00470.
(9) From the product of step 7: 6-(Hydroxymethyl)-7,8-dihydropterin => Dihydropteroate. 6-(Hydroxymethyl)-7,8-dihydropterin + 4-Aminobenzoate <=> Dihydropteroate + H2O (R03066, EC 2.5.1.15). Catalysed by dihydropteroate synthase: B9C48_00460.
(10) From the product of step 8: 6-Hydroxymethyl-7,8-dihydropterin diphosphate => Dihydropteroate. 6-Hydroxymethyl-7,8-dihydropterin diphosphate + 4-Aminobenzoate <=> Diphosphate + Dihydropteroate (R03067, EC 2.5.1.15). Catalysed by dihydropteroate synthase: B9C48_00460.
(11) Dihydropteroate => Dihydrofolate. ATP + Dihydropteroate + L-Glutamate <=> ADP + Orthophosphate + Dihydrofolate (R02237, EC 6.3.2.12, 6.3.2.17). Catalysed by dihydrofolate synthase / folylpolyglutamate synthase: B9C48_12850.
(12) Dihydrofolate <=> Tetrahydrofolate. Tetrahydrofolate + NAD+ <=> Dihydrofolate + NADH + H+ (R00936, EC 1.5.1.3). Catalysed by dihydrofolate reductase: B9C48_10155. Alternatively: Tetrahydrofolate + NADP+ <=> Dihydrofolate + NADPH + H+ (R00939, EC 1.5.1.3). Catalysed by dihydrofolate reductase: B9C48_10155.

PreQ1 biosynthesis, GTP => 7-Aminomethyl-7-deazaguanine (module M00988, complete in this genome):
(1) GTP => Formamidopyrimidine nucleoside triphosphate. Reaction R00428 (B9C48_10645), as in step 1 of module M00126.
(2) Formamidopyrimidine nucleoside triphosphate => 2,5-Diaminopyrimidine nucleoside triphosphate. Reaction R05046 (B9C48_10645), as in step 2 of module M00126.
(3) 2,5-Diaminopyrimidine nucleoside triphosphate => 2,5-Diamino-6-(5'-triphosphoryl-3',4'-trihydroxy-2'-oxopentyl)-amino-4-oxopyrimidine. Reaction R05048 (B9C48_10645), as in step 3 of module M00126.
(4) 2,5-Diamino-6-(5'-triphosphoryl-3',4'-trihydroxy-2'-oxopentyl)-amino-4-oxopyrimidine => 7,8-Dihydroneopterin 3'-triphosphate. Reaction R04639 (B9C48_10645), as in step 4 of module M00126.
(5) 7,8-Dihydroneopterin 3'-triphosphate => 6-Carboxy-5,6,7,8-tetrahydropterin. 7,8-Dihydroneopterin 3'-triphosphate + H2O <=> 6-Carboxy-5,6,7,8-tetrahydropterin + Acetaldehyde + Triphosphate (R09959, EC 4.1.2.50). Catalysed by 6-pyruvoyltetrahydropterin/6-carboxytetrahydropterin synthase: B9C48_06910.
(6) 6-Carboxy-5,6,7,8-tetrahydropterin => 7-Carboxy-7-carbaguanine. 6-Carboxy-5,6,7,8-tetrahydropterin <=> 7-Carboxy-7-carbaguanine + Ammonia (R10002, EC 4.3.99.3). Catalysed by 7-carboxy-7-deazaguanine synthase: B9C48_06915.
(7) 7-Carboxy-7-carbaguanine => 7-Cyano-7-carbaguanine. 2 ATP + Ammonia + 7-Carboxy-7-carbaguanine <=> 2 AMP + 2 Diphosphate + 7-Cyano-7-carbaguanine (R09978, EC 6.3.4.20). Catalysed by 7-cyano-7-deazaguanine synthase: B9C48_06905.
(8) 7-Cyano-7-carbaguanine => 7-Aminomethyl-7-carbaguanine. 7-Aminomethyl-7-carbaguanine + 2 NADP+ <=> 7-Cyano-7-carbaguanine + 2 NADPH + 2 H+ (R07605, EC 1.7.1.13). Catalysed by 7-cyano-7-deazaguanine reductase: B9C48_06920, B9C48_06940.

Molybdenum cofactor biosynthesis, GTP => molybdenum cofactor (module M00880, complete in this genome):
(1) GTP => (8S)-3',8-Cyclo-7,8-dihydroguanosine 5'-triphosphate. GTP + S-Adenosyl-L-methionine + Reduced acceptor <=> (8S)-3',8-Cyclo-7,8-dihydroguanosine 5'-triphosphate + 5'-Deoxyadenosine + L-Methionine + Acceptor (R09394, EC 4.1.99.22). Catalysed by GTP 3',8-cyclase: B9C48_17365.
(2) (8S)-3',8-Cyclo-7,8-dihydroguanosine 5'-triphosphate => Precursor Z. (8S)-3',8-Cyclo-7,8-dihydroguanosine 5'-triphosphate + H2O <=> Precursor Z + Diphosphate (R11372, EC 4.6.1.17). Catalysed by cyclic pyranopterin monophosphate synthase: B9C48_03170.
(3) Precursor Z => Molybdopterin. Precursor Z + 2 Thiocarboxy-[sulfur-carrier protein] <=> Molybdopterin + 2 Sulfur-carrier protein (R09395, EC 2.8.1.12). Catalysed by molybdopterin synthase catalytic subunit: B9C48_07190.
(4) Molybdopterin => Adenylated molybdopterin. ATP + Molybdopterin <=> Diphosphate + Adenylated molybdopterin (R09726, EC 2.7.7.75). Catalysed by molybdopterin adenylyltransferase: B9C48_13500.
(5) Adenylated molybdopterin => Molybdoenzyme molybdenum cofactor. Adenylated molybdopterin + Molybdate <=> Molybdoenzyme molybdenum cofactor + AMP + H2O (R09735, EC 2.10.1.1). Catalysed by molybdopterin molybdotransferase: B9C48_07180.

Further reactions:
GTP => 2,5-Diamino-6-(5-phospho-D-ribosylamino)pyrimidin-4(3H)-one. GTP + 4 H2O <=> Formate + 2,5-Diamino-6-(5-phospho-D-ribosylamino)pyrimidin-4(3H)-one + 2 Orthophosphate (R00425, EC 3.5.4.25). Catalysed by 3,4-dihydroxy 2-butanone 4-phosphate synthase / GTP cyclohydrolase II: B9C48_10880.
7,8-Dihydroneopterin 3'-triphosphate => 6-Pyruvoyltetrahydropterin. 7,8-Dihydroneopterin 3'-triphosphate <=> 6-Pyruvoyltetrahydropterin + Triphosphate (R04286, EC 4.2.3.12). Catalysed by 6-pyruvoyltetrahydropterin/6-carboxytetrahydropterin synthase: B9C48_06910.
7,8-Dihydroneopterin => 7,8-Dihydroxanthopterin. 7,8-Dihydroneopterin + Oxygen <=> 7,8-Dihydroxanthopterin + Formate + Glycolaldehyde (R11037, EC 1.13.11.81). Catalysed by 7,8-dihydroneopterin aldolase/epimerase/oxygenase: B9C48_00465.
7,8-Dihydroneopterin <=> 7,8-Dihydromonapterin (R11073, EC 5.1.99.8). Catalysed by 7,8-dihydroneopterin aldolase/epimerase/oxygenase: B9C48_00465.
Dihydrofolate <=> Folate. Dihydrofolate + NAD+ <=> Folate + NADH + H+ (R02235, EC 1.5.1.3). Catalysed by dihydrofolate reductase: B9C48_10155.
Folate => Tetrahydrofolate. Tetrahydrofolate + 2 NAD+ <=> Folate + 2 NADH + 2 H+ (R00937, EC 1.5.1.3). Catalysed by dihydrofolate reductase: B9C48_10155.
Tetrahydrofolate <=> THF-L-glutamate. ATP + Tetrahydrofolate + L-Glutamate <=> ADP + Orthophosphate + THF-L-glutamate (R00942, EC 6.3.2.17). Catalysed by dihydrofolate synthase / folylpolyglutamate synthase: B9C48_12850.
Folate => Tetrahydrofolate. Tetrahydrofolate + 2 NADP+ <=> Folate + 2 NADPH + 2 H+ (R00940, EC 1.5.1.3). Catalysed by dihydrofolate reductase: B9C48_10155.
Dihydrofolate <=> Folate. Dihydrofolate + NADP+ <=> Folate + NADPH + H+ (R02236, EC 1.5.1.3). Catalysed by dihydrofolate reductase: B9C48_10155.
7,8-Dihydrobiopterin => Tetrahydrobiopterin. Tetrahydrobiopterin + NADP+ <=> 7,8-Dihydrobiopterin + NADPH + H+ (R11765, EC 1.5.1.3). Catalysed by dihydrofolate reductase: B9C48_10155.
Molybdoenzyme molybdenum cofactor => Guanylyl molybdenum cofactor. Molybdoenzyme molybdenum cofactor + GTP <=> Guanylyl molybdenum cofactor + Diphosphate (R11581, EC 2.7.7.77). Catalysed by molybdenum cofactor guanylyltransferase: B9C48_07170.
Molybdoenzyme molybdenum cofactor => Cytidylyl molybdenum cofactor. Molybdoenzyme molybdenum cofactor + CTP <=> Cytidylyl molybdenum cofactor + Diphosphate (R11582, EC 2.7.7.76). Catalysed by molybdenum cofactor cytidylyltransferase: B9C48_18920.
4-Amino-4-deoxychorismate => 4-Aminobenzoate. 4-Amino-4-deoxychorismate <=> 4-Aminobenzoate + Pyruvate (R05553, EC 4.1.3.38). Catalysed by 4-amino-4-deoxychorismate lyase: B9C48_00455.
Chorismate => 4-Amino-4-deoxychorismate. Chorismate + 2 L-Glutamine + H2O <=> 4-Amino-4-deoxychorismate + 2 L-Glutamate + Ammonia (R12939, EC 2.6.1.123). Catalysed by 4-amino-4-deoxychorismate synthase (2-amino-4-deoxychorismate-forming) component II: B9C48_00450; 4-amino-4-deoxychorismate synthase (2-amino-4-deoxychorismate-forming) component I: B9C48_00445.
THF-polyglutamate <=> THF-polyglutamate. ATP + THF-polyglutamate(n) + L-Glutamate <=> ADP + Orthophosphate + THF-polyglutamate(n+1) (R04241, EC 6.3.2.17). Catalysed by dihydrofolate synthase / folylpolyglutamate synthase: B9C48_12850.

Other genes on the map:
[EC:3.1.3.1]

Modules complete in this genome:
Tetrahydrofolate biosynthesis, GTP => THF (M00126)
Molybdenum cofactor biosynthesis, GTP => molybdenum cofactor (M00880)
PreQ1 biosynthesis, GTP => 7-Aminomethyl-7-deazaguanine (M00988)
